A KEGG organism pathway
Organism: Huiozyma naganishii (Eukaryotes > Fungi > Ascomycetes > Saccharomycetes)
Derived from the reference map by orthology, which does not show that the pathway is active here.

Reaction sequence 1
1. beta-D-Glucose 6-phosphate => D-Glucono-1,5-lactone 6-phosphate. beta-D-Glucose 6-phosphate + NADP+ <=> D-Glucono-1,5-lactone 6-phosphate + NADPH + H+ (R02736, EC 1.1.1.363, 1.1.1.49). Catalysed by glucose-6-phosphate 1-dehydrogenase: KNAG0E02950 (KNAG_0E02950), KNAG0F00740 (KNAG_0F00740). Alternatively: beta-D-Glucose 6-phosphate + NAD+ <=> D-Glucono-1,5-lactone 6-phosphate + NADH + H+ (R10907, EC 1.1.1.363). Catalysed by glucose-6-phosphate 1-dehydrogenase: KNAG0E02950, KNAG0F00740.
2. D-Glucono-1,5-lactone 6-phosphate => 6-Phospho-D-gluconate. D-Glucono-1,5-lactone 6-phosphate + H2O <=> 6-Phospho-D-gluconate (R02035, EC 3.1.1.31). Catalysed by 6-phosphogluconolactonase: KNAG0D00350 (KNAG_0D00350), KNAG0E00640 (KNAG_0E00640), KNAG0K00490 (KNAG_0K00490).
3. 6-Phospho-D-gluconate => D-Ribulose 5-phosphate. 6-Phospho-D-gluconate + NADP+ <=> D-Ribulose 5-phosphate + CO2 + NADPH + H+ (R01528, EC 1.1.1.44). Catalysed by 6-phosphogluconate dehydrogenase: KNAG0K00390 (KNAG_0K00390). Alternatively: 6-Phospho-D-gluconate + NAD+ <=> D-Ribulose 5-phosphate + CO2 + NADH + H+ (R10221, EC 1.1.1.343). Catalysed by 6-phosphogluconate dehydrogenase: KNAG0K00390.
4. D-Ribulose 5-phosphate <=> D-Xylulose 5-phosphate (R01529, EC 5.1.3.1). Catalysed by ribulose-phosphate 3-epimerase: KNAG0J02580 (KNAG_0J02580).
5. From the product of step 3: D-Ribulose 5-phosphate <=> D-Ribose 5-phosphate. D-Ribose 5-phosphate <=> D-Ribulose 5-phosphate (R01056, EC 5.3.1.6). Catalysed by ribose 5-phosphate isomerase A: KNAG0H03310 (KNAG_0H03310).
6. D-Ribose 5-phosphate + D-Xylulose 5-phosphate <=> Sedoheptulose 7-phosphate + D-Glyceraldehyde 3-phosphate. Sedoheptulose 7-phosphate + D-Glyceraldehyde 3-phosphate <=> D-Ribose 5-phosphate + D-Xylulose 5-phosphate (R01641, EC 2.2.1.1). Catalysed by transketolase: KNAG0A07310 (KNAG_0A07310), KNAG0B01420 (KNAG_0B01420).
7. Sedoheptulose 7-phosphate + D-Glyceraldehyde 3-phosphate <=> D-Erythrose 4-phosphate + D-Fructose 6-phosphate (R08575, EC 2.2.1.2). Catalysed by transaldolase: KNAG0B05780 (KNAG_0B05780), KNAG0D04010 (KNAG_0D04010).
8. D-Erythrose 4-phosphate + D-Xylulose 5-phosphate <=> D-Fructose 6-phosphate + D-Glyceraldehyde 3-phosphate. D-Fructose 6-phosphate + D-Glyceraldehyde 3-phosphate <=> D-Erythrose 4-phosphate + D-Xylulose 5-phosphate (R01067, EC 2.2.1.1). Catalysed by transketolase: KNAG0A07310, KNAG0B01420.
9. D-Fructose 6-phosphate <=> alpha-D-Glucose 6-phosphate. alpha-D-Glucose 6-phosphate <=> D-Fructose 6-phosphate (R13199, EC 5.3.1.9). Catalysed by glucose-6-phosphate isomerase: KNAG0A03680 (KNAG_0A03680).
10. alpha-D-Glucose 6-phosphate <=> beta-D-Glucose 6-phosphate (R02739, EC 5.3.1.9). Catalysed by glucose-6-phosphate isomerase: KNAG0A03680.

Reaction sequence 2 (genes listed for only part of it)
1. D-Ribulose 5-phosphate + Formaldehyde <=> D-arabino-Hex-3-ulose 6-phosphate. Reaction R05338. No gene is listed for this step.
2. D-arabino-Hex-3-ulose 6-phosphate <=> D-Fructose 6-phosphate. Reaction R05339. No gene is listed for this step.
3. D-Fructose 6-phosphate => D-Fructose 1,6-bisphosphate. ATP + D-Fructose 6-phosphate <=> ADP + D-Fructose 1,6-bisphosphate (R00756, EC 2.7.1.11). Catalysed by 6-phosphofructokinase 1: KNAG0D00570 (KNAG_0D00570), KNAG0I02440 (KNAG_0I02440), KNAG0K00580 (KNAG_0K00580).
4. D-Fructose 1,6-bisphosphate <=> D-Glyceraldehyde 3-phosphate. D-Fructose 1,6-bisphosphate <=> Glycerone phosphate + D-Glyceraldehyde 3-phosphate (R01068, EC 4.1.2.13). Catalysed by fructose-bisphosphate aldolase, class II: KNAG0A07220 (KNAG_0A07220).

Further reactions
  D-Ribose 5-phosphate <=> 5-Phospho-alpha-D-ribose 1-diphosphate. ATP + D-Ribose 5-phosphate <=> AMP + 5-Phospho-alpha-D-ribose 1-diphosphate (R01049, EC 2.7.6.1). Catalysed by ribose-phosphate pyrophosphokinase: KNAG0A07070 (KNAG_0A07070), KNAG0C03570 (KNAG_0C03570), KNAG0C05650 (KNAG_0C05650), KNAG0D04490 (KNAG_0D04490), KNAG0K01160 (KNAG_0K01160).
  D-Fructose 1,6-bisphosphate => D-Fructose 6-phosphate. D-Fructose 1,6-bisphosphate + H2O <=> D-Fructose 6-phosphate + Orthophosphate (R00762, EC 3.1.3.11). Catalysed by fructose-1,6-bisphosphatase I: KNAG0B05960 (KNAG_0B05960), KNAG0D04280 (KNAG_0D04280).
  alpha-D-Glucose 6-phosphate <=> beta-D-Fructose 6-phosphate (R02740, EC 5.3.1.9). Catalysed by glucose-6-phosphate isomerase: KNAG0A03680.
  D-Gluconic acid => 6-Phospho-D-gluconate. ATP + D-Gluconic acid <=> ADP + 6-Phospho-D-gluconate (R01737, EC 2.7.1.12). Catalysed by gluconokinase: KNAG0A04070 (KNAG_0A04070).
  D-Ribose <=> D-Ribose 5-phosphate. ATP + D-Ribose <=> ADP + D-Ribose 5-phosphate (R01051, EC 2.7.1.15). Catalysed by ribokinase: KNAG0C00840 (KNAG_0C00840).
  alpha-D-Ribose 1-phosphate <=> D-Ribose 5-phosphate (R01057, EC 5.4.2.2). Catalysed by phosphoglucomutase: KNAG0A06280 (KNAG_0A06280), KNAG0E02390 (KNAG_0E02390), KNAG0J00270 (KNAG_0J00270).
  Deoxyribose <=> 2-Deoxy-D-ribose 5-phosphate. 2-Deoxy-D-ribose 5-phosphate + ADP <=> Deoxyribose + ATP (R02750, EC 2.7.1.15). Catalysed by ribokinase: KNAG0C00840.

This pathway is Pentose phosphate pathway - Huiozyma naganishii.
KEGG pathway kng00030
Class: Metabolism > Carbohydrate metabolism

Modules complete in this genome
  Pentose phosphate pathway (Pentose phosphate cycle) (M00004)
  PRPP biosynthesis, ribose-5P => PRPP (M00005)
  Pentose phosphate pathway, oxidative phase, glucose-6P => ribulose-5P (M00006)
  Pentose phosphate pathway, non-oxidative phase, fructose-6P => ribose-5P (M00007)
